MapMan bin: Solute transport > primary active transport > ABC superfamily > ABC1 family > subfamily ABCC transporter
Species: Acer truncatum
Database: MapMan bin assignment (PLAZA 5.0)
Identifier: 24.1.3.1.2
Parent bin: Solute transport > primary active transport > ABC superfamily > ABC1 family

Genes assigned to this bin (14):
- Atru.BG.160.p
- Atru.chr1.290
- Atru.chr10.1144
- Atru.chr10.1146
- Atru.chr10.2415_Atru.chr10.2416
- Atru.chr10.913
- Atru.chr10.940_Atru.chr10.933_Atru.chr10.942
- Atru.chr10.943
- Atru.chr10.944
- Atru.chr10.945
- Atru.chr5.1163
- Atru.chr5.1165
- Atru.chr5.1963
- Atru.chr5.20
